pyrimidine deoxyribonucleosides salvage

Organism: Amaranthus hypochondriacus
Source: AhypochondriacusCyc enzyme list, placed on PMN pathways by enzyme name (computationally predicted pathway/genome database)

Steps:
1. H+ + H2O + 2'-deoxycytidine => 2'-deoxyuridine + ammonium (EC 3.5.4.5; CYTIDEAM-RXN)
   enzyme: deoxycytidine deaminase, encoded by AH021147
2. 2'-deoxyuridine + ATP => H+ + dUMP + ADP (EC 2.7.1.145, 2.7.1.21; DURIDKI-RXN)
   no enzyme is linked to this step in the database
3. a 5,10-methylenetetrahydrofolate + dUMP => dTMP + a 7,8-dihydrofolate (EC 2.1.1.45; THYMIDYLATESYN-RXN)
   enzyme: thymidylate synthase, encoded by AH001788, AH009260
4. thymidine + ATP => H+ + dTMP + ADP (EC 2.7.1.145, 2.7.1.21; THYKI-RXN)
   enzyme: thymidine kinase, encoded by AH001172, AH014890
5. 2'-deoxycytidine + a nucleoside triphosphate => dCMP + a nucleoside diphosphate + H+ (EC 2.7.1.74; DEOXYCYTIDINE-KINASE-RXN)
   enzyme: 2'-deoxycytidine kinase, encoded by AH009425
   follows step 1

Genes (6): AH021147, AH001788, AH009260, AH001172, AH014890, AH009425

Identifier: PWY-7199
Pathway class: Pyrimidine Nucleotide Salvage
Part of: superpathway of pyrimidine deoxyribonucleoside salvage
Linked pathways: dTMP -> pyrimidine deoxyribonucleotide phosphorylation; dCMP -> pyrimidine deoxyribonucleotide phosphorylation
Evidence in the reference record: computational

Summary (from the reference record of this pathway):
General Background Deoxyribonucleotides are synthesised de novo at the diphosphate level through reduction of the 2’-hydroxyl group of the corresponding ribonucleotides (see pyrimidine deoxyribonucleotides de novo biosynthesis I). This reduction is mediated by the key enzyme ribonucleoside-diphosphate reductase. The de novo synthesis of ribonucleotides is very expensive, and organisms have adapted to salvage potential precursors from their environment. Since nucleotides can not be imported into the cell due to the negative charge of the phosphate groups, salvage is limited to free bases and nucleosides. Salvage is very important for many types of organisms and cells. It has been shown that in quiescent or terminally differentiated mammalian cells, resting in the G0 phase, ribonucleotide reductase is not produced due to a block during transcription and the cells rely on salvage for deoxyribonucleotides for DNA repair [PMID 3044582, 1696835]. Similarly, the salvage pathway is the sole provider of deoxyribonucleotides to be used in DNA repair or mitochondrial DNA replication in G1 cells. Studies with the plant Arabidopsis thaliana showed that uracil salvage is necessary for early development [PMID 19563437] and that uridine salvage plays a crucial role in photoassimilate allocation and partioning [PMID 21828290]. The deoxyribonucleosides enter through the cell membrane by facilitated diffusion via a low affinity, high capacity, non-concentrative nucleoside carrier protein with a wide specificity, possessed by almost all animal cells [PMID 3048401]. The next step in the salvage pathway is the phosphorylation of the nucleosides to monophosphates. Once phosphorylation occurs, the nucleotides are trapped intracellularly due to their negative charge. About This Pathway Deoxyribonucleoside kinases salvage deoxyribonucleosides by phosphorylating them at the 5' position. The key enzymes in the salvage of pyrimidine deoxyribonucleosides are thymidine kinase (EC 2.7.1.21) (which also phosphorylates deoxyuridine) and deoxycytidine kinase (EC 2.7.1.74). This salvage pathway is well characterized in bacteria [PMID 402352], mammals [PMID 7494863], and plants [PMID 22897443]. Mammalian cells contain both of these kinases. In humans deoxycytidine kinase is encoded by the DCK gene, while two isozymes, encoded by TK1 and TK2, catalyze thymidine kinase activity [PMID 6281270, 8380161]. Arabidopsis thaliana posseses two thymidine kinase genes (TK1a and TK1b), and a broad substrate range deoxynucleoside kinase encoded by a single DNK gene that can phosphorylate both 2'-deoxyuridine and 2'-deoxycytidine [PMID 22897443]. Most eubacteria also employ this salvage pathway. However, some organisms, including Escherichia coli and Salmonella enterica enterica serovar Typhi, lack the enzyme that phosphorylates deoxycytidine. The yeast Saccharomyces cerevisiae does not have any deoxyribonucleoside kinases, and thus does not possess this pathway. In addition to these two kinases, the pathway also shows how 2'-deoxycytidine can be salvaged for the synthesis of deoxythymidine nucleotides. This is enabled by deamination to 2'-deoxyuridine, followed by phosphorylation by thymidine kinase to form dUMP. The latter can be converted directly to dTMP by the action of thymidylate synthase (EC 2.1.1.45).
